AGORA2 Pseudomonas aeruginosa 2 1 26: Arginine and proline metabolism
Organism: Pseudomonas aeruginosa 2 1 26
39 reactions and 48 genes.
Reactions are grouped by the subsystem they have in other AGORA2 strains.

1. trans-4-Hydroxy-L-proline 2-epimerase (4HPROI), EC 5.1.1.8
   trans-4-hydroxy-L-proline <-> cis-4-Hydroxy-D-proline  (cytoplasm)
   Genes: HMPREF1030_RS23285
   MetaNetX MNXR85052

2. cis-4-Hydroxy-D-proline:oxygen oxidoreductase (deaminating) (4HPROOX), EC 1.4.3.3
   cis-4-Hydroxy-D-proline + O2 -> 1-Pyrroline-4-hydroxy-2-carboxylate + Hydrogen peroxide + H+  (cytoplasm)
   Genes: HMPREF1030_RS23290
   MetaNetX MNXR5468

3. 1-Pyrroline-4-hydroxy-2-carboxylate aminohydrolase (decyclizing) (1P4H2CBXLAH), EC 3.5.4.22
   1-Pyrroline-4-hydroxy-2-carboxylate + H2O + H+ <-> 2,5-Dioxopentanoate + Ammonium  (cytoplasm)
   Genes: HMPREF1030_RS23360
   MetaNetX MNXR93752

4. 5-deoxyadenosine nuclosidase (5DOAN)
   5-Deoxyadenosine + H2O -> 5-deoxyribose + Adenine  (cytoplasm)

5. Trans-aconitate methyltransferase (ACONMT), EC 2.1.1.144
   trans-Aconitate + S-Adenosyl-L-methionine -> E-3-carboxy-2-pentenedioate 6-methyl ester + S-Adenosyl-L-homocysteine  (cytoplasm)
   Genes: HMPREF1030_RS16075
   MetaNetX MNXR441

6. acetylornithine transaminase (ACOTA), EC 2.6.1.11
   N(2)-acetyl-L-ornithine + 2-Oxoglutarate <-> 2-acetamido-5-oxopentanoate + L-glutamate  (cytoplasm)
   Genes: HMPREF1030_RS25815
   MetaNetX MNXR30610

7. ornithine transacetylase (ORNTAC), EC 2.3.1.35
   N(2)-acetyl-L-ornithine + L-glutamate <-> N-acetyl-L-glutamate(2-) + Ornithine  (cytoplasm)
   Genes: HMPREF1030_RS32180
   MetaNetX MNXR32051

8. acetylglutamate kinase (ACGK), EC 2.7.2.8
   N-acetyl-L-glutamate(2-) + ATP -> N-acetyl-L-gamma-glutamyl phosphate(3-) + ADP  (cytoplasm)
   Genes: HMPREF1030_RS19835
   MetaNetX MNXR382

9. ornithine cyclodeaminase (ORNCD), EC 4.3.1.12
   Ornithine -> Ammonium + L-proline  (cytoplasm)
   Genes: HMPREF1030_RS09145 or HMPREF1030_RS17720
   MetaNetX MNXR83536

10. L-ProlineNADP+ 5-oxidoreductase (P5CRyr), EC 1.5.1.2
   NADP+ + L-proline <-> 1-Pyrroline-5-carboxylate + 2 H+ + NADPH  (cytoplasm)
   Genes: HMPREF1030_RS25145
   MetaNetX MNXR7299

11. L-ProlineNAD+ 5-Oxidoreductase (PRO1x), EC 1.5.1.2, 1.5.99.8
   NAD+ + L-proline -> 1-Pyrroline-5-carboxylate + 2 H+ + NADH  (cytoplasm)
   Genes: HMPREF1030_RS25145
   Rhea 14108; KEGG R01248; MetaNetX MNXR102303

12. Proline Dehydrogenase (PROD2), EC 1.5.-.-, 1.5.99.8
   FAD + L-proline -> 1-Pyrroline-5-carboxylate + FADH2 + H+  (cytoplasm)
   Genes: HMPREF1030_RS27020
   KEGG R10507; MetaNetX MNXR103187

13. ornithine transaminase (ORNTA), EC 2.6.1.13
   2-Oxoglutarate + Ornithine -> L-Glutamate 5-semialdehyde + L-glutamate  (cytoplasm)
   MetaNetX MNXR32050

14. Glutamate-5-semialdehyde dehydrogenase, reversible (G5SDr), EC 1.2.1.41
   L-Glutamate 5-phosphate + H+ + NADPH <-> L-Glutamate 5-semialdehyde + NADP+ + phosphate  (cytoplasm)
   Genes: HMPREF1030_RS08410
   MetaNetX MNXR2454

15. Adenosylmethionine Decarboxylase (ADMDC), EC 4.1.1.50
   S-Adenosyl-L-methionine + H+ -> S-Adenosylmethioninamine + CO2  (cytoplasm)
   Genes: HMPREF1030_RS26370 or HMPREF1030_RS17020
   Rhea 15984; KEGG R00178; MetaNetX MNXR95455

16. allophanate hydrolase (ALPHNH), EC 3.5.1.54
   Allophanate + H2O + 3 H+ -> 2 CO2 + 2 Ammonium  (cytoplasm)
   Genes: (HMPREF1030_RS31645 or HMPREF1030_RS30400 or HMPREF1030_RS25650) and (HMPREF1030_RS25655 or HMPREF1030_RS31650)
   MetaNetX MNXR81667

17. amidase (AMID), EC 3.5.1.4
   4-Guanidinobutanamide + H2O -> 4-Guanidinobutanoate + Ammonium  (cytoplasm)
   Genes: HMPREF1030_RS10505 or HMPREF1030_RS11585 or HMPREF1030_RS09485
   MetaNetX MNXR81677

18. 4-Guanidinobutanoate amidinohydrolase (4GBTAH)
   4-Guanidinobutanoate + H2O <-> 4-Aminobutanoate + Urea  (cytoplasm)
   Genes: HMPREF1030_RS22595

19. urease (UREA), EC 3.5.1.5
   H2O + 2 H+ + Urea -> CO2 + 2 Ammonium  (cytoplasm)
   Genes: (HMPREF1030_RS17500 and HMPREF1030_RS17510 and HMPREF1030_RS17515) or (HMPREF1030_RS17495 and HMPREF1030_RS17635 and HMPREF1030_RS17640 and HMPREF1030_RS17645)
   MetaNetX MNXR84402

20. amidase (AMID2), EC 3.5.1.4
   H2O + 2-Phenylacetamide -> Ammonium + phenylacetate  (cytoplasm)
   Genes: HMPREF1030_RS10505 or HMPREF1030_RS09485 or HMPREF1030_RS11585
   MetaNetX MNXR81678

21. amidase (AMID4), EC 3.5.1.4
   Acetamide + H2O -> Acetate + Ammonium  (cytoplasm)
   Genes: HMPREF1030_RS10505 or HMPREF1030_RS09485 or HMPREF1030_RS11585
   MetaNetX MNXR81680

22. amidase (AMID5), EC 3.5.1.4
   Acrylamide + H2O -> acrylate + Ammonium  (cytoplasm)
   Genes: HMPREF1030_RS10505 or HMPREF1030_RS09485 or HMPREF1030_RS11585
   MetaNetX MNXR81681

23. Arginine deiminase (ARGDA), EC 3.5.3.6
   L-arginine + H2O -> L-citrulline + Ammonium  (cytoplasm)
   Genes: HMPREF1030_RS19075
   MetaNetX MNXR81722

24. arginine decarboxylase (ARGDC), EC 4.1.1.19
   L-arginine + H+ -> agmatinium(2+) + CO2  (cytoplasm)
   Genes: HMPREF1030_RS17370
   MetaNetX MNXR778

25. Agmantine deiminase (AGMD), EC 3.5.3.12
   agmatinium(2+) + H2O -> N-Carbamoylputrescine + Ammonium  (cytoplasm)
   Genes: HMPREF1030_RS24605 or HMPREF1030_RS29300
   MetaNetX MNXR81576

26. N-Carbamoylputrescine amidase (NCPTRCA), EC 3.5.1.53
   H2O + 2 H+ + N-Carbamoylputrescine -> CO2 + Ammonium + Putrescine  (cytoplasm)
   Genes: HMPREF1030_RS24610
   MetaNetX MNXR82011

27. Arginine succinyltransferase (AST), EC 2.3.1.109
   L-arginine + Succinyl-CoA -> CoA + H+ + N2-Succinyl-L-arginine  (cytoplasm)
   Genes: HMPREF1030_RS27620 or HMPREF1030_RS27625
   MetaNetX MNXR879

28. Succinylarginine dihydrolase (SADH), EC 2.6.1.69
   2 H2O + 2 H+ + N2-Succinyl-L-arginine -> CO2 + 2 Ammonium + N2-Succinyl-L-ornithine  (cytoplasm)
   Genes: HMPREF1030_RS27635
   MetaNetX MNXR84149

29. Succinylornithine transaminase (SOTA), EC 2.6.1.81
   2-Oxoglutarate + N2-Succinyl-L-ornithine -> L-glutamate + N2-Succinyl-L-glutamate 5-semialdehyde  (cytoplasm)
   Genes: HMPREF1030_RS27615
   MetaNetX MNXR32423

30. Succinylglutamic semialdehyde dehydrogenase (SGSAD), EC 1.2.1.71
   H2O + NAD+ + N2-Succinyl-L-glutamate 5-semialdehyde -> 2 H+ + NADH + N2-Succinyl-L-glutamate  (cytoplasm)
   Genes: HMPREF1030_RS27630
   MetaNetX MNXR4831

31. Succinylglutamate desuccinylase (SGDS), EC 3.5.1.96
   H2O + N2-Succinyl-L-glutamate -> L-glutamate + Succinate  (cytoplasm)
   Genes: HMPREF1030_RS27645
   MetaNetX MNXR32394

32. Carbamate kinase (CBMKr), EC 2.7.2.2
   ATP + CO2 + Ammonium <-> ADP + Carbamoyl phosphate + 2 H+  (cytoplasm)
   Genes: HMPREF1030_RS19085
   MetaNetX MNXR81878

33. Creatinine iminohydrolase (CRTNIH)
   creatinine + H2O + H+ <-> N-Methylhydantoin + Ammonium  (cytoplasm)
   Genes: HMPREF1030_RS25365

34. 2-dehydro-3-deoxy-phosphogluconate aldolase (DDPGA), EC 4.1.2.14
   4-hydroxy-2-oxoglutarate(2-) <-> glyoxylate + Pyruvate  (cytoplasm)
   Genes: (HMPREF1030_RS12575 or HMPREF1030_RS12795) and (HMPREF1030_RS12575 or HMPREF1030_RS12795)
   MetaNetX MNXR1487

35. gamma-glutamyl-gamma-aminobutyric acid hydrolase (GGGABAH), EC 3.5.1.94
   gamma-glutamyl-gamma aminobutyric acid + H2O -> 4-Aminobutanoate + L-glutamate  (cytoplasm)
   Genes: HMPREF1030_RS24635

36. methylthioadenosine nucleosidase (MTAN), EC 3.2.2.16
   5-Methylthioadenosine + H2O -> 5-Methylthio-D-ribose + Adenine  (cytoplasm)
   MetaNetX MNXR3638

37. 5-Methylthioribose-1-Phosphate Isomerase (MTRI), EC 5.3.1.23
   5-Methylthio-5-deoxy-D-ribose 1-phosphate <-> 5-Methylthio-5-deoxy-D-ribulose 1-phosphate  (cytoplasm)
   Genes: HMPREF1030_RS12640
   Rhea 19992; KEGG R04420; MetaNetX MNXR101759

38. 5-Methylthio-5-Deoxy-D-Ribulose 1-Phosphate Dehydratase (MDRPD), EC 4.2.1.109
   5-Methylthio-5-deoxy-D-ribulose 1-phosphate -> 2,3-diketo-5-methylthio-1-phosphopentane + H2O  (cytoplasm)
   Genes: HMPREF1030_RS21240
   Rhea 15552; KEGG R07392; MetaNetX MNXR101445

39. Proline dehydrogenase (trans-4-Hydroxy-L-proline) (PROD3), EC 1.5.99.8
   trans-4-hydroxy-L-proline + FAD <-> L-1-Pyrroline-3-hydroxy-5-carboxylate + FADH2 + H+  (cytoplasm)
   MetaNetX MNXR85051

Genes: HMPREF1030_RS23360, HMPREF1030_RS22595, HMPREF1030_RS23285, HMPREF1030_RS23290, HMPREF1030_RS19835, HMPREF1030_RS16075, HMPREF1030_RS25815, HMPREF1030_RS26370, HMPREF1030_RS17020, HMPREF1030_RS24605, HMPREF1030_RS29300, HMPREF1030_RS31645, HMPREF1030_RS30400, HMPREF1030_RS25650, HMPREF1030_RS25655, HMPREF1030_RS31650, HMPREF1030_RS10505, HMPREF1030_RS11585, HMPREF1030_RS09485, HMPREF1030_RS19075, HMPREF1030_RS17370, HMPREF1030_RS27620, HMPREF1030_RS27625, HMPREF1030_RS19085, HMPREF1030_RS25365, HMPREF1030_RS12575, HMPREF1030_RS12795, HMPREF1030_RS08410, HMPREF1030_RS24635, HMPREF1030_RS21240, HMPREF1030_RS12640, HMPREF1030_RS24610, HMPREF1030_RS09145, HMPREF1030_RS17720, HMPREF1030_RS32180, HMPREF1030_RS25145, HMPREF1030_RS27020, HMPREF1030_RS27635, HMPREF1030_RS27645, HMPREF1030_RS27630, HMPREF1030_RS27615, HMPREF1030_RS17500, HMPREF1030_RS17510, HMPREF1030_RS17515, HMPREF1030_RS17495, HMPREF1030_RS17635, HMPREF1030_RS17640, HMPREF1030_RS17645